# Biosynthesis of various plant secondary metabolites - Cupriavidus pinatubonensis JMP134
KEGG pathway reu00999
Organism: Cupriavidus pinatubonensis JMP134 (Prokaryotes > Bacteria > Betaproteobacteria > Cupriavidus)
Genes are placed on KEGG's reference pathway by orthology. The organism may not use every step.
Class: Metabolism > Biosynthesis of other secondary metabolites

[Reactions]
L-Methionine => S-Adenosyl-L-methionine. Orthophosphate + Diphosphate + S-Adenosyl-L-methionine <=> ATP + L-Methionine + H2O (R00177, EC 2.5.1.6). Catalysed by S-adenosylmethionine synthetase: Reut_A0201, Reut_C6197.
3-Dehydroshikimate => 3,5-Dehydroshikimate. 3-Dehydroshikimate + NADP+ <=> 3,5-Dehydroshikimate + NADPH + H+ (R12885, EC 1.1.1.25). Catalysed by shikimate dehydrogenase: Reut_A2855.
